AGORA2 Streptococcus bovis ATCC 700338: Glutathione metabolism
Organism: Streptococcus bovis ATCC 700338
4 reactions and 4 genes.

reaction | equation | compartment | EC | gene rule | PMID
Alanyl Aminopeptidase (Cys-Gly) | L-cysteinylglycine + H2O => L-cysteine + Glycine | cytosol | 3.4.11.1, 3.4.11.2, 3.4.11.23, 3.4.13.-, 3.4.13.18 | HMPREF9319_RS03070 or HMPREF9319_RS08185 | -
Gamma-Glutamylcysteine Synthetase | ATP + L-cysteine + L-glutamate => ADP + gamma-L-Glutamyl-L-cysteine + H+ + phosphate | cytosol | 6.3.2.2 | HMPREF9319_RS09315 | -
Glutathione Synthetase | ATP + gamma-L-Glutamyl-L-cysteine + Glycine => ADP + Reduced glutathione + H+ + phosphate | cytosol | 6.3.2.3 | HMPREF9319_RS09315 | -
glutathione disulfide reductase | 2 Reduced glutathione + NADP+ <=> Oxidized glutathione + H+ + NADPH | cytosol | 1.8.1.7 | HMPREF9319_RS04930 | -